Organism: Desulfofundulus australicus DSM 11792. Proteins placed by automatic annotation (unreviewed entries).

Sub-pathway: L-homocysteine from S-adenosyl-L-homocysteine
Step 1 of 1: adenosylhomocysteinase (EC 3.13.2.1). Genes: ahcY (SAMN02745218_00440, A0A1M4U8R5)
  S-adenosyl-L-homocysteine + H2O = L-homocysteine + adenosine [RHEA:21708]

Pathway: L-homocysteine biosynthesis (amino-acid biosynthesis) in Desulfofundulus australicus DSM 11792.
